Molybdopterin biosynthesis in Tessaracoccus flavus

Class: Cofactor biosynthesis. Proteins placed by automatic annotation (unreviewed entries).

Member: molybdopterin molybdotransferase (EC 2.10.1.1). Genes: RPIT_02170 (A0A1Q2CCJ3), RPIT_11025 (A0A1Q2CGS8)
  adenylyl-molybdopterin + molybdate = Mo-molybdopterin + AMP + H(+) [RHEA:35047]
Member: GTP 3',8-cyclase (EC 4.1.99.22). Genes: moaA (RPIT_02115, A0A1Q2CCC1)
  GTP + AH2 + S-adenosyl-L-methionine = (8S)-3',8-cyclo-7,8-dihydroguanosine 5'-triphosphate + 5'-deoxyadenosine + L-methionine + A + H(+) [RHEA:49576]
Other members. Genes: RPIT_02340 (A0A1Q2CCF6)
